Pathway: Protein export - Methanobacterium formicicum BRM9
KEGG pathway mfc03060
Organism: Methanobacterium formicicum BRM9 (Prokaryotes > Archaea > Methanobacteriota > Methanobacterium)
The steps and any description are KEGG's general ones. This genome's genes are matched to them by orthology.
Class: Genetic Information Processing > Folding, sorting and degradation

The protein export is the active transport of proteins from the cytoplasm to the exterior of the cell, or to the periplasmic compartment in Gram-negative bacteria. The sec dependent pathway is the general protein export system that transports newly synthesized proteins into or across the cell membrane. The translocation channel is formed from a conserved trimeric membrane protein complex, called the Sec61/SecY complex. The twin-arginine translocation (Tat) pathway is another protein transport system that transports folded proteins in bacteria, archaea, and chloroplasts. Many Tat systems comprise three functionally different membrane proteins, TatA, TatB, and TatC, but TatA and TatE seem to have overlapping functions, with TatA having by far the more important role.

Genes:
secY (BRM9_0383): preprotein translocase subunit SecY [K03076]
secD (BRM9_1022): protein export membrane protein SecD [K03072]
secF (BRM9_1023): protein export membrane protein SecF [K03074]
BRM9_2272: signal recognition particle SRP54 protein [K03106; EC 3.6.5.4]
ftsY (BRM9_0700): signal recognition particle receptor FtsY [K03110]
secE (BRM9_1812): preprotein translocase subunit SecE [K07342]
BRM9_1618: signal recognition particle SRP19 protein [K03105]
arsA (BRM9_0115): arsenite-activated ATPase ArsA [K01551; EC 7.3.2.7, 7.3.-.-]
BRM9_0029: signal peptidase I [K13280; EC 3.4.21.89]
